# Taurine and hypotaurine metabolism - Limosilactobacillus fermentum F-6
KEGG pathway lff00430
Organism: Limosilactobacillus fermentum F-6 (Prokaryotes > Bacteria > Bacilli > Limosilactobacillus)
Genes are placed on KEGG's reference pathway by orthology. The organism may not use every step.
Class: Metabolism > Metabolism of other amino acids

Phosphate acetyltransferase-acetate kinase pathway, acetyl-CoA => acetate (module M00579, complete in this genome)
1. Acetyl-CoA <=> Acetyl phosphate. Acetyl-CoA + Orthophosphate <=> CoA + Acetyl phosphate (R00230, EC 2.3.1.8). Catalysed by phosphate acetyltransferase: eutD (LBFF_0413).
2. Acetyl phosphate <=> Acetate. ATP + Acetate <=> ADP + Acetyl phosphate (R00315, EC 2.7.2.1). Catalysed by acetate kinase: LBFF_0568.

Further reactions
  L-Cysteate => Taurine. L-Cysteate <=> Taurine + CO2 (R01682, EC 4.1.1.15). Catalysed by glutamate decarboxylase: gadB (LBFF_1109).
  3-Sulfino-L-alanine => Hypotaurine. 3-Sulfino-L-alanine <=> Hypotaurine + CO2 (R02466, EC 4.1.1.15). Catalysed by glutamate decarboxylase: gadB.

Modules complete in this genome
  Phosphate acetyltransferase-acetate kinase pathway, acetyl-CoA => acetate (M00579)
